Organism: Brumimicrobium salinarum. Proteins placed by automatic annotation (unreviewed entries).

Member: acyl phosphate:glycerol-3-phosphate acyltransferase (EC 2.3.1.275). Genes: plsY (CW751_14615, A0A2I0QZI5)
  an acyl phosphate + sn-glycerol 3-phosphate = a 1-acyl-sn-glycero-3-phosphate + phosphate [RHEA:34075]
Member: phosphate acyltransferase (EC 2.3.1.274). Genes: plsX (CW751_02615, A0A2I0R6P4)
  a fatty acyl-[ACP] + phosphate = an acyl phosphate + holo-[ACP] [RHEA:42292]

Pathway: phospholipid metabolism (lipid metabolism) in Brumimicrobium salinarum.
